Riboflavin biosynthesis in Paludibacter jiangxiensis

Class: Cofactor biosynthesis. Proteins placed by automatic annotation (unreviewed entries).

Sub-pathway: 2-hydroxy-3-oxobutyl phosphate from D-ribulose 5-phosphate
Step 1 of 1: 3,4-dihydroxy-2-butanone-4-phosphate synthase (EC 4.1.99.12). Genes: ribB (PJIAN_1759, A0A161LDR4)
  D-ribulose 5-phosphate = (2S)-2-hydroxy-3-oxobutyl phosphate + formate + H(+) [RHEA:18457]
Step 1 of 1: 3,4-dihydroxy-2-butanone-4-phosphate synthase (EC 4.1.99.12); GTP cyclohydrolase II (EC 3.5.4.25). Genes: ribBA (PJIAN_3561, A0A161L877)
  D-ribulose 5-phosphate = (2S)-2-hydroxy-3-oxobutyl phosphate + formate + H(+) [RHEA:18457]
  GTP + 4 H2O = 2,5-diamino-6-hydroxy-4-(5-phosphoribosylamino)-pyrimidine + formate + 2 phosphate + 3 H(+) [RHEA:23704]

Sub-pathway: 5-amino-6-(D-ribitylamino)uracil from GTP
Step 2 of 4: diaminohydroxyphosphoribosylaminopyrimidine deaminase (EC 3.5.4.26); 5-amino-6-(5-phosphoribosylamino)uracil reductase (EC 1.1.1.193). Genes: PJIAN_1444 (A0A170YJK2)
  2,5-diamino-6-hydroxy-4-(5-phosphoribosylamino)-pyrimidine + H2O + H(+) = 5-amino-6-(5-phospho-D-ribosylamino)uracil + NH4(+) [RHEA:21868]
  5-amino-6-(5-phospho-D-ribitylamino)uracil + NADP(+) = 5-amino-6-(5-phospho-D-ribosylamino)uracil + NADPH + H(+) [RHEA:17845]

Sub-pathway: riboflavin from 2-hydroxy-3-oxobutyl phosphate and 5-amino-6-(D-ribitylamino)uracil
Step 1 of 2: 6,7-dimethyl-8-ribityllumazine synthase (EC 2.5.1.78). Genes: ribH (PJIAN_1784, A0A170YZ17)
  (2S)-2-hydroxy-3-oxobutyl phosphate + 5-amino-6-(D-ribitylamino)uracil = 6,7-dimethyl-8-(1-D-ribityl)lumazine + phosphate + 2 H2O + H(+) [RHEA:26152]
